Clusters of the STRING functional association network
Organism: Nitratireductor aquibiodomus
Each line gives the genes, then the name.

A33O_17709; A33O_17714; A33O_17734; A33O_17739; A33O_17744; A33O_17749 -> Mixed, incl. Host cell, and Histone deacetylase domain
GCA_001696575_00017; mraZ; A33O_21076; A33O_21081; A33O_21086; murE; murF; mraY; murD; A33O_21753; murG; murC; murB; ddl; A33O_21783; A33O_05865; GCA_001696575_00375; GCA_001696575_00560; GCA_001696575_00739; A33O_07805; A33O_07810; A33O_17909; A33O_17904; A33O_17899; A33O_17879; ftsZ; A33O_12684; A33O_12689; A33O_12694; A33O_12704; A33O_12919; GCA_001696575_02023; A33O_12934; A33O_12939; A33O_12944; murA; A33O_20166; A33O_20171; A33O_23674; A33O_00275; mtgA; A33O_19204; ftsE; A33O_19194; A33O_23309; GCA_001696575_04116; mltG; A33O_09859 -> Mixed, incl. Peptidoglycan biosynthesis, and Cell cycle
GCA_001696575_00017; mraZ; A33O_21076; A33O_21081; A33O_21086; murE; murF; mraY; murD; A33O_21753; murG; murC; murB; ddl; A33O_21783; A33O_05865; GCA_001696575_00375; GCA_001696575_00560; GCA_001696575_00739; A33O_07805; A33O_07810; ftsZ; A33O_12684; A33O_12689; A33O_12694; A33O_12704; A33O_12919; GCA_001696575_02023; A33O_12934; A33O_12939; A33O_12944; murA; A33O_23674; mtgA; A33O_19204; ftsE; A33O_19194; A33O_23309; GCA_001696575_04116; mltG; A33O_09859 -> Mixed, incl. Cell division, and Transglycosylase
GCA_001696575_00017; mraZ; A33O_21076; A33O_21081; A33O_21086; murE; murF; mraY; murD; A33O_21753; murG; murC; murB; ddl; A33O_21783; A33O_05865; GCA_001696575_00375; GCA_001696575_00560; GCA_001696575_00739; A33O_07805; A33O_07810; ftsZ; A33O_12684; A33O_12689; A33O_12694; A33O_12704; murA; A33O_23674; mtgA; A33O_19204; ftsE; A33O_19194; A33O_23309; GCA_001696575_04116; mltG; A33O_09859 -> Cell division, and Transglycosylase
GCA_001696575_00017; mraZ; A33O_21076; A33O_21081; A33O_21086; murE; murF; mraY; murD; A33O_21753; murG; murC; murB; ddl; A33O_21783; A33O_05865; GCA_001696575_00375; GCA_001696575_00560; GCA_001696575_00739; murA; A33O_23674; mtgA; A33O_19204; ftsE; A33O_19194; A33O_23309; GCA_001696575_04116; mltG; A33O_09859 -> Peptidoglycan biosynthesis, and Cell division site
GCA_001696575_00017; mraZ; A33O_21076; A33O_21081; A33O_21086; murE; murF; mraY; murD; A33O_21753; murG; murC; murB; ddl; A33O_21783; A33O_05865; GCA_001696575_00375; GCA_001696575_00560; GCA_001696575_00739; murA; A33O_23674; mtgA; A33O_23309; A33O_09859 -> Peptidoglycan biosynthesis, and Cell division site
mraZ; A33O_21076; A33O_21081; A33O_21086; murE; murF; mraY; murD; A33O_21753; murG; murC; murB; ddl; A33O_21783; A33O_05865; GCA_001696575_00375 -> Cell shape, and Cell division site
A33O_21086; murE; murF; mraY; murD; A33O_21753; murG; murC; murB; ddl; A33O_21783 -> Cell shape, and POTRA domain
murE; murF; mraY; murD; murG -> Mur ligase, central, and Vancomycin resistance
GCA_001696575_00017; GCA_001696575_00560; GCA_001696575_00739; A33O_23674; A33O_09859 -> Penicillin binding
ftsZ; A33O_12684; A33O_12689; A33O_12694; A33O_12704 -> Mixed, incl. Cell morphogenesis, and Protein polymerization
GCA_001696575_00001; rpmG; rplK; rplA; rplJ; rplL; rpoB; rpsL; rpsG; fusA; rpsJ; rplC; rplD; rplW; rplB; rpsS; rplV; rpsC; rplP; rpmC; rpsQ; rplN; rplX; rplE; rpsN; rplF; rplR; rpsE; rpmD; rplO; secY; rpsM; rpsK; rpoA; rplQ; rplY; rpsA; rpmI; rplT; rpsP; rpmJ; rplS; rpmA; rplU; rpsU-2; rpsT; rpsO; rpsB; rpsD; rplM; rpsI; rpmF; rpmE; efp; rpmB; rpsF; rpsR; GCA_001696575_04130 -> Ribosome
A33O_12919; GCA_001696575_02023; A33O_12934; A33O_12939; A33O_12944 -> Mixed, incl. UDP-N-acetylgalactosamine metabolic process, and Blockage of phagosome acidification
A33O_17909; A33O_17904; A33O_17899; A33O_17879; A33O_00275 -> Peptidase S11, D-alanyl-D-alanine carboxypeptidase A, and Aminoacyl-tRNA editing domain
A33O_14150; recR; GCA_001696575_03065; GCA_001696575_03066; A33O_14140 -> Mixed, incl. Response to radiation, and Lytic murein transglycosylase
rplA; rplJ; rplL; rpsL; rpsG; rpsJ; rplC; rplD; rplW; rplB; rpsS; rplV; rpsC; rplP; rpmC; rpsQ; rplN; rplX; rplE; rpsN; rplR; rpsE; rpmD; rplO; secY; rpsM; rpsK; rpoA; rplQ; rplY; rpsA; rplT; rpsP; rplS; rpmA; rpsO; rpsB; rpsD; rplM; rpsI; rpsF; rpsR; GCA_001696575_04130 -> Structural constituent of ribosome
A33O_16190; queA; GCA_001696575_00846; mepA; A33O_13533; queG; A33O_13543; uppP; queC; A33O_11335; queE; queF; A33O_17134; A33O_19289; A33O_19149 -> Queuosine metabolic process, and Antibiotic resistance
queC; A33O_11335; queE; queF; A33O_19149 -> Queuosine biosynthesis
rplA; rplJ; rpsG; rpsJ; rplC; rplD; rplW; rplB; rpsS; rplV; rpsC; rplP; rpmC; rpsQ; rplN; rplX; rplE; rpsN; rplR; rpsE; rpmD; rplO; secY; rpsM; rpoA; rplQ; rpsP; rpsD; rpsI -> Ribosomal protein
mepA; A33O_13533; queG; A33O_13543; uppP; A33O_17134 -> Mixed, incl. Antibiotic resistance, and Glutathione S-transferase, C-terminal domain
rplA; rplJ; rplC; rplD; rplW; rplV; rplP; rpmC; rpsQ; rplN; rplX; rplE; rplR; rpsE; rpmD; rplO; secY; rpsM; rplQ -> rRNA-binding, and Protein transport by the Sec complex
prmA; GCA_001696575_00386; A33O_05950; A33O_05955; A33O_08761; A33O_08756; trmL; A33O_16944; GCA_001696575_02685; A33O_08066; rsmI; A33O_08056 -> Mixed, incl. RNA methyltransferase activity, and Protein of unknown function, DUF488
prmA; trmL; A33O_16944; GCA_001696575_02685; A33O_08066; rsmI; A33O_08056 -> Mixed, incl. rRNA methyltransferase activity, and Alpha/beta knot methyltransferases
rplA; rplC; rplD; rpmC; rpsQ; rplN; rplE; rplR; rpsE; rpmD; rplO; rpsM; rplQ -> rRNA-binding, and Large ribosomal subunit
A33O_08576; A33O_02373; A33O_02443; A33O_07625; A33O_07740; A33O_07745; GCA_001696575_00824; GCA_001696575_00825; A33O_16330; prs; A33O_12204; GCA_001696575_01447; GCA_001696575_01563; GCA_001696575_01564; GCA_001696575_01610; GCA_001696575_01961; A33O_21938; A33O_21943; A33O_01545; GCA_001696575_02074; accD; pckA; A33O_22469; GCA_001696575_02552; A33O_23274; A33O_23269; A33O_23264; A33O_17214; A33O_09169; A33O_09304; A33O_09309; sdhA; sdhB; acsA; accA; A33O_08241; glcB; A33O_04266; A33O_00005; A33O_00010; pdhA; gltA; A33O_17539; A33O_06897; A33O_23139; A33O_23224; A33O_04885; A33O_04875; GCA_001696575_03883; sucD; sucC; mdh; A33O_11947; A33O_14537; A33O_14542 -> Citrate cycle (TCA cycle), and Propanoate metabolism
A33O_02373; A33O_02443; GCA_001696575_00824; GCA_001696575_00825; A33O_16330; prs; GCA_001696575_01610; GCA_001696575_01961; A33O_21938; A33O_21943; A33O_01545; pckA; A33O_22469; GCA_001696575_02552; A33O_23274; A33O_23269; A33O_23264; A33O_09304; A33O_09309; sdhA; sdhB; A33O_08241; glcB; A33O_04266; A33O_00005; A33O_00010; pdhA; gltA; A33O_17539; A33O_04885; A33O_04875; GCA_001696575_03883; sucD; sucC; mdh -> Citrate cycle (TCA cycle), and Oxidoreductase activity, acting on the aldehyde or oxo group of donors, disulfide as acceptor
A33O_02443; GCA_001696575_00824; GCA_001696575_00825; A33O_16330; GCA_001696575_01961; A33O_01545; A33O_22469; GCA_001696575_02552; A33O_09304; A33O_09309; sdhA; sdhB; A33O_08241; glcB; gltA; A33O_17539; sucD; sucC; mdh -> Tricarboxylic acid cycle, and Malic enzyme activity
A33O_02443; GCA_001696575_01961; A33O_01545; A33O_22469; A33O_08241; glcB; gltA; A33O_17539; sucD; sucC; mdh -> Tricarboxylic acid cycle, and Malic enzyme activity
A33O_22469; gltA; A33O_17539; sucD; sucC; mdh -> Tricarboxylic acid cycle
GCA_001696575_00824; GCA_001696575_00825; A33O_09304; A33O_09309; sdhA; sdhB -> Succinate dehydrogenase activity, and L(+)-tartrate dehydratase activity
A33O_02373; prs; A33O_21938; A33O_21943; A33O_23274; A33O_23269; A33O_23264; A33O_04266; A33O_00005; A33O_00010; pdhA; A33O_04885; A33O_04875; GCA_001696575_03883 -> Oxidoreductase activity, acting on the aldehyde or oxo group of donors, disulfide as acceptor, and Pyridine nucleotide-disulphide oxidoreductase, class I
prs; A33O_23269; A33O_04266; A33O_00005; pdhA; A33O_04885; A33O_04875; GCA_001696575_03883 -> Oxidoreductase activity, acting on the aldehyde or oxo group of donors, disulfide as acceptor, and Dihydrolipoamide dehydrogenase
A33O_08576; A33O_07625; A33O_07740; A33O_07745; A33O_12204; GCA_001696575_01447; GCA_001696575_01563; GCA_001696575_01564; GCA_001696575_02074; accD; A33O_17214; A33O_09169; acsA; accA; A33O_23139; A33O_23224; A33O_11947 -> CoA carboxylase activity, and AMP binding
A33O_07740; A33O_07745; GCA_001696575_01563; GCA_001696575_01564; accD; accA -> acetyl-CoA carboxylase complex
A33O_12204; GCA_001696575_01447; GCA_001696575_02074; A33O_09169; acsA -> Acetyl-coenzyme A synthetase N-terminus, and Pyruvate ferredoxin/flavodoxin oxidoreductase
rpiA; A33O_10743; GCA_001696575_01519; A33O_17769; GCA_001696575_02058; pgl; A33O_01485; pgi; gpmA; glk; A33O_09084; A33O_09184; pgk; A33O_09199; A33O_09204; tal; eno; tpiA; GCA_001696575_03829; A33O_23169; A33O_02154 -> Glycolytic process, and Pentose-phosphate shunt
rpiA; GCA_001696575_01519; A33O_17769; pgi; gpmA; A33O_09084; A33O_09184; pgk; A33O_09199; A33O_09204; tal; eno; tpiA; A33O_23169; A33O_02154 -> Glycolytic process, and Pentose-phosphate shunt
GCA_001696575_01519; pgi; gpmA; A33O_09084; A33O_09184; pgk; A33O_09199; eno; tpiA; A33O_23169 -> Glycolytic process
gpmA; pgk; A33O_09199; eno; tpiA -> Glycolysis
A33O_10743; GCA_001696575_02058; pgl; A33O_01485; glk; GCA_001696575_03829 -> Glucose 6-phosphate metabolic process, and KDPG/KHG aldolase
